EMBL GEMs Paenibacillus larvae subsp larvae ATCC 9545: Cell Envelope Biosynthesis
Organism: Paenibacillus larvae subsp larvae ATCC 9545
102 reactions and 45 genes.
The model file names no subsystems; reactions are grouped by the subsystem or pathway that their identifiers have in BiGG, VMH, KEGG or MetaCyc, so a group may be only a fragment of its pathway.

1. 3-oxoacyl-[acyl-carrier-protein] reductase (n-C4:0), EC 1.1.1.100
   Acetoacetyl-ACP + H+ + Nicotinamide adenine dinucleotide phosphate - reduced ⇌ (3R)-3-Hydroxyacyl-[acyl-carrier protein] + Nicotinamide adenine dinucleotide phosphate  (cytosol)
   Genes: WP_023483319.1 or WP_023484663.1 or WP_077585085.1

2. 3-hydroxyacyl-[acyl-carrier-protein] dehydratase (n-C4:0), EC 4.2.1.58
   (3R)-3-Hydroxyacyl-[acyl-carrier protein] → But-2-enoyl-[acyl-carrier protein] + H2O  (cytosol)
   Genes: WP_036655262.1

3. Enoyl-[acyl-carrier-protein] reductase (NADH) (n-C4:0), EC 2.3.1.-
   But-2-enoyl-[acyl-carrier protein] + H+ + Nicotinamide adenine dinucleotide - reduced → Butyryl-ACP (n-C4:0ACP) + Nicotinamide adenine dinucleotide  (cytosol)
   Genes: WP_024093968.1

4. 3-oxoacyl-[acyl-carrier-protein] synthase (n-C6:0), EC 2.3.1.86
   Butyryl-ACP (n-C4:0ACP) + H+ + Malonyl-[acyl-carrier protein] → 3-Oxohexanoyl-[acyl-carrier protein] + Acyl carrier protein + CO2  (cytosol)
   Genes: WP_024094309.1 or WP_036658693.1

5. 3-oxoacyl-[acyl-carrier-protein] reductase (n-C6:0), EC 2.3.1.86
   3-Oxohexanoyl-[acyl-carrier protein] + H+ + Nicotinamide adenine dinucleotide phosphate - reduced ⇌ (R)-3-Hydroxyhexanoyl-[acyl-carrier protein] + Nicotinamide adenine dinucleotide phosphate  (cytosol)
   Genes: WP_023483319.1 or WP_023484663.1 or WP_077585085.1

6. 3-hydroxyacyl-[acyl-carrier-protein] dehydratase (n-C6:0), EC 4.2.1.59
   (R)-3-Hydroxyhexanoyl-[acyl-carrier protein] → H2O + Trans-Hex-2-enoyl-[acyl-carrier protein]  (cytosol)
   Genes: WP_036655262.1

7. Enoyl-[acyl-carrier-protein] reductase (NADH) (n-C6:0), EC 2.3.1.-
   H+ + Nicotinamide adenine dinucleotide - reduced + Trans-Hex-2-enoyl-[acyl-carrier protein] → Hexanoyl-ACP (n-C6:0ACP) + Nicotinamide adenine dinucleotide  (cytosol)
   Genes: WP_024093968.1

8. 3-oxoacyl-[acyl-carrier-protein] synthase (n-C8:0), EC 2.3.1.86
   H+ + Hexanoyl-ACP (n-C6:0ACP) + Malonyl-[acyl-carrier protein] → 3-Oxooctanoyl-[acyl-carrier protein] + Acyl carrier protein + CO2  (cytosol)
   Genes: WP_024094309.1 or WP_036658693.1

9. 3-oxoacyl-[acyl-carrier-protein] reductase (n-C8:0), EC 2.3.1.86
   3-Oxooctanoyl-[acyl-carrier protein] + H+ + Nicotinamide adenine dinucleotide phosphate - reduced ⇌ (R)-3-Hydroxyoctanoyl-[acyl-carrier protein] + Nicotinamide adenine dinucleotide phosphate  (cytosol)
   Genes: WP_023483319.1 or WP_023484663.1 or WP_077585085.1

10. 3-hydroxyacyl-[acyl-carrier-protein] dehydratase (n-C8:0), EC 4.2.1.59
   (R)-3-Hydroxyoctanoyl-[acyl-carrier protein] → H2O + Trans-Oct-2-enoyl-[acyl-carrier protein]  (cytosol)
   Genes: WP_036655262.1

11. Enoyl-[acyl-carrier-protein] reductase (NADH) (n-C8:0), EC 2.3.1.-
   H+ + Nicotinamide adenine dinucleotide - reduced + Trans-Oct-2-enoyl-[acyl-carrier protein] → Nicotinamide adenine dinucleotide + Octanoyl-ACP (n-C8:0ACP)  (cytosol)
   Genes: WP_024093968.1

12. 3-oxoacyl-[acyl-carrier-protein] synthase (n-C10:0), EC 2.3.1.86
   H+ + Malonyl-[acyl-carrier protein] + Octanoyl-ACP (n-C8:0ACP) → 3-Oxodecanoyl-[acyl-carrier protein] + Acyl carrier protein + CO2  (cytosol)
   Genes: WP_024094309.1 or WP_036658693.1

13. 3-oxoacyl-[acyl-carrier-protein] reductase (n-C10:0), EC 2.3.1.86
   3-Oxodecanoyl-[acyl-carrier protein] + H+ + Nicotinamide adenine dinucleotide phosphate - reduced ⇌ (R)-3-Hydroxydecanoyl-[acyl-carrier protein] + Nicotinamide adenine dinucleotide phosphate  (cytosol)
   Genes: WP_023483319.1 or WP_023484663.1 or WP_077585085.1

14. 3-hydroxyacyl-[acyl-carrier-protein] dehydratase (n-C10:0), EC 4.2.1.59
   (R)-3-Hydroxydecanoyl-[acyl-carrier protein] → H2O + Trans-Dec-2-enoyl-[acyl-carrier protein]  (cytosol)
   Genes: WP_036655262.1

15. Enoyl-[acyl-carrier-protein] reductase (NADH) (n-C10:0), EC 2.3.1.-
   H+ + Nicotinamide adenine dinucleotide - reduced + Trans-Dec-2-enoyl-[acyl-carrier protein] → Decanoyl-ACP (n-C10:0ACP) + Nicotinamide adenine dinucleotide  (cytosol)
   Genes: WP_024093968.1

16. 3-oxoacyl-[acyl-carrier-protein] synthase (n-C12:0), EC 2.3.1.86
   Decanoyl-ACP (n-C10:0ACP) + H+ + Malonyl-[acyl-carrier protein] → 3-Oxododecanoyl-[acyl-carrier protein] + Acyl carrier protein + CO2  (cytosol)
   Genes: WP_024094309.1 or WP_036658693.1

17. 3-oxoacyl-[acyl-carrier-protein] reductase (n-C12:0), EC 2.3.1.86
   3-Oxododecanoyl-[acyl-carrier protein] + H+ + Nicotinamide adenine dinucleotide phosphate - reduced ⇌ (R)-3-Hydroxydodecanoyl-[acyl-carrier protein] + Nicotinamide adenine dinucleotide phosphate  (cytosol)
   Genes: WP_023483319.1 or WP_023484663.1 or WP_077585085.1

18. 3-hydroxyacyl-[acyl-carrier-protein] dehydratase (n-C12:0), EC 4.2.1.59
   (R)-3-Hydroxydodecanoyl-[acyl-carrier protein] → H2O + Trans-Dodec-2-enoyl-[acyl-carrier protein]  (cytosol)
   Genes: WP_036655262.1

19. Enoyl-[acyl-carrier-protein] reductase (NADH) (n-C12:0), EC 2.3.1.-
   H+ + Nicotinamide adenine dinucleotide - reduced + Trans-Dodec-2-enoyl-[acyl-carrier protein] → Dodecanoyl-ACP (n-C12:0ACP) + Nicotinamide adenine dinucleotide  (cytosol)
   Genes: WP_024093968.1

20. 3-oxoacyl-[acyl-carrier-protein] synthase (n-C14:0), EC 2.3.1.86
   Dodecanoyl-ACP (n-C12:0ACP) + H+ + Malonyl-[acyl-carrier protein] → 3-Oxotetradecanoyl-[acyl-carrier protein] + Acyl carrier protein + CO2  (cytosol)
   Genes: WP_024094309.1 or WP_036658693.1

21. 3-oxoacyl-[acyl-carrier-protein] reductase (n-C14:0), EC 2.3.1.86
   3-Oxotetradecanoyl-[acyl-carrier protein] + H+ + Nicotinamide adenine dinucleotide phosphate - reduced ⇌ (R)-3-Hydroxytetradecanoyl-[acyl-carrier protein] + Nicotinamide adenine dinucleotide phosphate  (cytosol)
   Genes: WP_023483319.1 or WP_023484663.1 or WP_077585085.1

22. 3-hydroxyacyl-[acyl-carrier-protein] dehydratase (n-C14:0), EC 4.2.1.59
   (R)-3-Hydroxytetradecanoyl-[acyl-carrier protein] → H2O + Trans-Tetradec-2-enoyl-[acyl-carrier protein]  (cytosol)
   Genes: WP_036655262.1

23. Enoyl-[acyl-carrier-protein] reductase (NADH) (n-C14:0), EC 2.3.1.-
   H+ + Nicotinamide adenine dinucleotide - reduced + Trans-Tetradec-2-enoyl-[acyl-carrier protein] → Myristoyl-ACP (n-C14:0ACP) + Nicotinamide adenine dinucleotide  (cytosol)
   Genes: WP_024093968.1

24. 3-oxoacyl-[acyl-carrier-protein] synthase (n-C16:0), EC 2.3.1.86
   H+ + Malonyl-[acyl-carrier protein] + Myristoyl-ACP (n-C14:0ACP) → 3-Oxohexadecanoyl-[acyl-carrier protein] + Acyl carrier protein + CO2  (cytosol)
   Genes: WP_024094309.1 or WP_036658693.1

25. 3-oxoacyl-[acyl-carrier-protein] reductase (n-C16:0), EC 2.3.1.86
   3-Oxohexadecanoyl-[acyl-carrier protein] + H+ + Nicotinamide adenine dinucleotide phosphate - reduced ⇌ R-3-hydroxypalmitoyl-[acyl-carrier protein] + Nicotinamide adenine dinucleotide phosphate  (cytosol)
   Genes: WP_023483319.1 or WP_023484663.1 or WP_077585085.1

26. 3-hydroxyacyl-[acyl-carrier-protein] dehydratase (n-C16:0), EC 4.2.1.59
   R-3-hydroxypalmitoyl-[acyl-carrier protein] → H2O + Trans-Hexadec-2-enoyl-[acyl-carrier protein]  (cytosol)
   Genes: WP_036655262.1

27. Enoyl-[acyl-carrier-protein] reductase (NADH) (n-C16:0), EC 1.3.1.9
   H+ + Nicotinamide adenine dinucleotide - reduced + Trans-Hexadec-2-enoyl-[acyl-carrier protein] → Nicotinamide adenine dinucleotide + Palmitoyl-ACP (n-C16:0ACP)  (cytosol)
   Genes: WP_024093968.1

28. 3-oxoacyl-[acyl-carrier-protein] synthase (n-C18:0), EC 2.3.1.41
   H+ + Malonyl-[acyl-carrier protein] + Palmitoyl-ACP (n-C16:0ACP) → 3-Oxooctadecanoyl-[acyl-carrier protein] + Acyl carrier protein + CO2  (cytosol)
   Genes: WP_024094309.1 or WP_036658693.1

29. 3-oxoacyl-[acyl-carrier-protein] reductase (n-C18:0), EC 1.1.1.100
   3-Oxooctadecanoyl-[acyl-carrier protein] + H+ + Nicotinamide adenine dinucleotide phosphate - reduced ⇌ (R)-3-Hydroxyoctadecanoyl-[acyl-carrier protein] + Nicotinamide adenine dinucleotide phosphate  (cytosol)
   Genes: WP_023483319.1 or WP_023484663.1 or WP_077585085.1

30. 3-hydroxyacyl-[acyl-carrier-protein] dehydratase (n-C18:0), EC 4.2.1.61
   (R)-3-Hydroxyoctadecanoyl-[acyl-carrier protein] → H2O + Trans-octadec-2-enoyl-[acyl-carrier protein]  (cytosol)
   Genes: WP_036655262.1

31. Enoyl-[acyl-carrier-protein] reductase (NADH) (n-C18:0), EC 1.3.1.9
   H+ + Nicotinamide adenine dinucleotide - reduced + Trans-octadec-2-enoyl-[acyl-carrier protein] → Nicotinamide adenine dinucleotide + Octadecanoyl-ACP (n-C18:0ACP)  (cytosol)
   Genes: WP_024093968.1

32. Acyl-[acyl-carrier-protein] synthetase (n-C14:0), EC 6.2.1.20
   Acyl carrier protein + ATP + Tetradecanoate (n-C14:0) → AMP + Myristoyl-ACP (n-C14:0ACP) + Diphosphate  (cytosol)

33. Acyl-[acyl-carrier-protein] synthetase  (n-C16:0), EC 6.2.1.20
   Acyl carrier protein + ATP + Hexadecanoate (n-C16:0) → AMP + Palmitoyl-ACP (n-C16:0ACP) + Diphosphate  (cytosol)

34. Acyl-[acyl-carrier-protein] synthetase  (n-C16:1)
   Acyl carrier protein + ATP + Hexadecenoate (n-C16:1) → AMP + Cis-hexadec-9-enoyl-[acyl-carrier protein] (n-C16:1) + Diphosphate  (cytosol)

35. 3-oxoacyl-[acyl-carrier-protein] synthase (n-C18:1), EC 2.3.1.179
   H+ + Cis-hexadec-9-enoyl-[acyl-carrier protein] (n-C16:1) + Malonyl-[acyl-carrier protein] → 3-oxo-cis-vacc-11-enoyl-[acyl-carrier protein] + Acyl carrier protein + CO2  (cytosol)
   Genes: WP_024094309.1 or WP_036658693.1

36. 3-oxoacyl-[acyl-carrier-protein] reductase (n-C18:1), EC 1.1.1.100
   3-oxo-cis-vacc-11-enoyl-[acyl-carrier protein] + H+ + Nicotinamide adenine dinucleotide phosphate - reduced → (R)-3-hydroxy-cis-vacc-11-enoyl-[acyl-carrier protein] + Nicotinamide adenine dinucleotide phosphate  (cytosol)
   Genes: WP_023483319.1 or WP_023484663.1 or WP_077585085.1

37. 3-hydroxyacyl-[acyl-carrier-protein] dehydratase (n-C18:1), EC 4.2.1.61
   (R)-3-hydroxy-cis-vacc-11-enoyl-[acyl-carrier protein] → H2O + Trans-3-cis-11-vacceoyl-[acyl-carrier protein]  (cytosol)
   Genes: WP_036655262.1

38. Enoyl-[acyl-carrier-protein] reductase (NADH) (n-C18:1), EC 1.3.1.9
   H+ + Nicotinamide adenine dinucleotide - reduced + Trans-3-cis-11-vacceoyl-[acyl-carrier protein] → Nicotinamide adenine dinucleotide + Cis-octadec-11-enoyl-[acyl-carrier protein] (n-C18:1)  (cytosol)
   Genes: WP_024093968.1

39. Acyl-[acyl-carrier-protein] synthetase  (n-C12:0), EC 6.2.1.
   Acyl carrier protein + ATP + Dodecanoate (n-C12:0) → AMP + Dodecanoyl-ACP (n-C12:0ACP) + Diphosphate  (cytosol)

40. Trans-2-decenoyl-ACP isomerase
   Trans-Dec-2-enoyl-[acyl-carrier protein] ⇌ Cis-dec-3-enoyl-[acyl-carrier protein] (n-C10:1)  (cytosol)
   Genes: WP_036655262.1

41. 3-oxoacyl-[acyl-carrier-protein] synthase (n-C12:1), EC 2.3.1.41
   Cis-dec-3-enoyl-[acyl-carrier protein] (n-C10:1) + H+ + Malonyl-[acyl-carrier protein] → 3-oxo-cis-dodec-5-enoyl-[acyl-carrier protein] + Acyl carrier protein + CO2  (cytosol)
   Genes: WP_024094309.1 or WP_036658693.1

42. 3-oxoacyl-[acyl-carrier-protein] reductase (n-C12:1), EC 1.1.1.100
   3-oxo-cis-dodec-5-enoyl-[acyl-carrier protein] + H+ + Nicotinamide adenine dinucleotide phosphate - reduced → (R)-3-hydroxy-cis-dodec-5-enoyl-[acyl-carrier protein] + Nicotinamide adenine dinucleotide phosphate  (cytosol)
   Genes: WP_023483319.1 or WP_023484663.1 or WP_077585085.1

43. 3-hydroxyacyl-[acyl-carrier-protein] dehydratase (n-C12:1), EC 4.2.1.61
   (R)-3-hydroxy-cis-dodec-5-enoyl-[acyl-carrier protein] → H2O + Trans-3-cis-5-dodecenoyl-[acyl-carrier protein]  (cytosol)
   Genes: WP_036655262.1

44. Enoyl-[acyl-carrier-protein] reductase (NADH) (n-C12:1), EC 1.3.1.9
   H+ + Nicotinamide adenine dinucleotide - reduced + Trans-3-cis-5-dodecenoyl-[acyl-carrier protein] → Cis-dodec-5-enoyl-[acyl-carrier protein] (n-C12:1) + Nicotinamide adenine dinucleotide  (cytosol)
   Genes: WP_024093968.1

45. 3-oxoacyl-[acyl-carrier-protein] synthase (n-C14:1), EC 2.3.1.41
   Cis-dodec-5-enoyl-[acyl-carrier protein] (n-C12:1) + H+ + Malonyl-[acyl-carrier protein] → 3-oxo-cis-myristol-7-eoyl-[acyl-carrier protein] + Acyl carrier protein + CO2  (cytosol)
   Genes: WP_024094309.1 or WP_036658693.1

46. 3-oxoacyl-[acyl-carrier-protein] reductase (n-C14:1), EC 1.1.1.100
   3-oxo-cis-myristol-7-eoyl-[acyl-carrier protein] + H+ + Nicotinamide adenine dinucleotide phosphate - reduced → (R)-3-hydroxy-cis-myristol-7-eoyl-[acyl-carrier protein] + Nicotinamide adenine dinucleotide phosphate  (cytosol)
   Genes: WP_023483319.1 or WP_023484663.1 or WP_077585085.1

47. 3-hydroxyacyl-[acyl-carrier-protein] dehydratase (n-C14:1), EC 4.2.1.61
   (R)-3-hydroxy-cis-myristol-7-eoyl-[acyl-carrier protein] → H2O + Trans-3-cis-7-myristoleoyl-[acyl-carrier protein]  (cytosol)
   Genes: WP_036655262.1

48. Enoyl-[acyl-carrier-protein] reductase (NADH) (n-C14:1), EC 1.3.1.9
   H+ + Nicotinamide adenine dinucleotide - reduced + Trans-3-cis-7-myristoleoyl-[acyl-carrier protein] → Nicotinamide adenine dinucleotide + Cis-tetradec-7-enoyl-[acyl-carrier protein] (n-C14:1)  (cytosol)
   Genes: WP_024093968.1

49. 3-oxoacyl-[acyl-carrier-protein] synthase (n-C16:1), EC 2.3.1.41
   H+ + Malonyl-[acyl-carrier protein] + Cis-tetradec-7-enoyl-[acyl-carrier protein] (n-C14:1) → 3-oxo-cis-palm-9-eoyl-[acyl-carrier protein] + Acyl carrier protein + CO2  (cytosol)
   Genes: WP_024094309.1 or WP_036658693.1

50. 3-oxoacyl-[acyl-carrier-protein] reductase (n-C16:1), EC 1.1.1.100
   3-oxo-cis-palm-9-eoyl-[acyl-carrier protein] + H+ + Nicotinamide adenine dinucleotide phosphate - reduced → (R)-3-hydroxy-cis-palm-9-eoyl-[acyl-carrier protein] + Nicotinamide adenine dinucleotide phosphate  (cytosol)
   Genes: WP_023483319.1 or WP_023484663.1 or WP_077585085.1

51. 3-hydroxyacyl-[acyl-carrier-protein] dehydratase (n-C16:1), EC 4.2.1.61
   (R)-3-hydroxy-cis-palm-9-eoyl-[acyl-carrier protein] → H2O + Trans-3-cis-9-palmitoleoyl-[acyl-carrier protein]  (cytosol)
   Genes: WP_036655262.1

52. Enoyl-[acyl-carrier-protein] reductase (NADH) (n-C16:1), EC 1.3.1.9
   H+ + Nicotinamide adenine dinucleotide - reduced + Trans-3-cis-9-palmitoleoyl-[acyl-carrier protein] → Cis-hexadec-9-enoyl-[acyl-carrier protein] (n-C16:1) + Nicotinamide adenine dinucleotide  (cytosol)
   Genes: WP_024093968.1

53. D-alanine-D-alanine ligase (reversible), EC 6.3.2.4
   2 D-Alanine + ATP ⇌ ADP + D-Alanyl-D-alanine + H+ + Phosphate  (cytosol)
   Genes: WP_023485142.1

54. UDP-N-acetylmuramoyl-L-alanyl-D-glutamyl-meso-2,6-diaminopimeloyl-D-alanyl-D-alanine synthetase, EC 6.3.2.10
   D-Alanyl-D-alanine + ATP + UDP-N-acetylmuramoyl-L-alanyl-D-gamma-glutamyl-meso-2,6-diaminopimelate → ADP + H+ + Phosphate + UDP-N-acetylmuramoyl-L-alanyl-D-glutamyl-meso-2,6-diaminopimeloyl-D-alanyl-D-alanine  (cytosol)
   Genes: WP_036654772.1

55. Phospho-N-acetylmuramoyl-pentapeptide-transferase (meso-2,6-diaminopimelate), EC 2.7.8.13
   Undecaprenyl phosphate + UDP-N-acetylmuramoyl-L-alanyl-D-glutamyl-meso-2,6-diaminopimeloyl-D-alanyl-D-alanine → Undecaprenyl-diphospho-N-acetylmuramoyl-L-alanyl-D-glutamyl-meso-2,6-diaminopimeloyl-D-alanyl-D-alanine + UMP  (cytosol)
   Genes: WP_023485593.1

56. UDP-N-acetylglucosamine-N-acetylmuramyl-(pentapeptide)pyrophosphoryl-undecaprenol N-acetylglucosamine transferase, EC 2.4.1.227
   UDP-N-acetyl-D-glucosamine + Undecaprenyl-diphospho-N-acetylmuramoyl-L-alanyl-D-glutamyl-meso-2,6-diaminopimeloyl-D-alanyl-D-alanine → H+ + Undecaprenyl-diphospho-N-acetylmuramoyl-(N-acetylglucosamine)-L-ala-D-glu-meso-2,6-diaminopimeloyl-D-ala-D-ala + UDP  (cytosol)
   Genes: WP_023482335.1 or WP_023485590.1

57. PBP substrate translocator
   Undecaprenyl-diphospho-N-acetylmuramoyl-(N-acetylglucosamine)-L-ala-D-glu-meso-2,6-diaminopimeloyl-D-ala-D-ala [cytosol] ⇌ Undecaprenyl-diphospho-N-acetylmuramoyl-(N-acetylglucosamine)-L-ala-D-glu-meso-2,6-diaminopimeloyl-D-ala-D-ala [extracellular space]

58. Murein polymerizing transglycosylase 2 (three linked units)
   Two linked disacharide pentapeptide murein units (uncrosslinked, middle of chain) + Undecaprenyl-diphospho-N-acetylmuramoyl-(N-acetylglucosamine)-L-ala-D-glu-meso-2,6-diaminopimeloyl-D-ala-D-ala → H+ + Three linked disacharide pentapeptide murein units (uncrosslinked, middle of chain) + Undecaprenyl diphosphate  (extracellular space)
   Genes: WP_023483032.1

59. Murein crosslinking transpeptidase 1A:(A2pm->D-ala) (periplasm)
   Three linked disacharide pentapeptide murein units (uncrosslinked, middle of chain) → 2 D-Alanine + Three disacharide linked murein units (pentapeptide crosslinked tetrapeptide (A2pm->D-ala) tetrapeptide corsslinked tetrapeptide (A2pm->D-ala)) (middle of chain)  (extracellular space)
   Genes: WP_023483032.1

60. Murein D,D-carboxypeptidase (murein5px4px4p) (periplasm), EC 3.4.16.4
   H2O + Three disacharide linked murein units (pentapeptide crosslinked tetrapeptide (A2pm->D-ala) tetrapeptide corsslinked tetrapeptide (A2pm->D-ala)) (middle of chain) → D-Alanine + Three disacharide linked murein units (tetrapeptide crosslinked tetrapeptide (A2pm->D-ala) & tetrapeptide corsslinked tetrapeptide (A2pm->D-ala)) (middle of chain)  (extracellular space)
   Genes: WP_023482588.1 or WP_077585236.1

61. Murein polymerizing transglycosylase
   2 Undecaprenyl-diphospho-N-acetylmuramoyl-(N-acetylglucosamine)-L-ala-D-glu-meso-2,6-diaminopimeloyl-D-ala-D-ala → 2 H+ + Two linked disacharide pentapeptide murein units (uncrosslinked, middle of chain) + 2 Undecaprenyl diphosphate  (extracellular space)
   Genes: WP_023483032.1

62. Murein crosslinking transpeptidase 1A:(A2pm->D-ala) (periplasm)
   Two linked disacharide pentapeptide murein units (uncrosslinked, middle of chain) → D-Alanine + Two disacharide linked murein units, pentapeptide crosslinked tetrapeptide (A2pm->D-ala) (middle of chain)  (extracellular space)
   Genes: WP_023483032.1

63. Murein D,D-carboxypeptidase (murein5px4p) (periplasm), EC 3.4.16.4
   H2O + Two disacharide linked murein units, pentapeptide crosslinked tetrapeptide (A2pm->D-ala) (middle of chain) → D-Alanine + Two disacharide linked murein units, tetrapeptide corsslinked tetrapeptide (A2pm->D-ala) (middle of chain)  (extracellular space)
   Genes: WP_023482588.1 or WP_077585236.1

64. Murein crosslinking transpeptidase 1B:(A2pm->A2pm) (periplasm)
   Two linked disacharide pentapeptide murein units (uncrosslinked, middle of chain) → D-Alanyl-D-alanine + Two disacharide linked murein units, pentapeptide corsslinked tripeptide (A2pm->A2pm) (middle of chain)  (extracellular space)
   Genes: WP_023483032.1

65. Murein D,D-carboxypeptidase (murein5p5p) (periplasm), EC 3.4.16.4
   H2O + Two linked disacharide pentapeptide murein units (uncrosslinked, middle of chain) → D-Alanine + Two linked disacharide pentapeptide and tetrapeptide murein units (uncrosslinked, middle of chain)  (extracellular space)
   Genes: WP_023482588.1 or WP_077585236.1

66. Murein D,D-carboxypeptidase (murein5p4p) (periplasm), EC 3.4.16.4
   H2O + Two linked disacharide pentapeptide and tetrapeptide murein units (uncrosslinked, middle of chain) → D-Alanine + Two linked disacharide tetrapeptide murein units (uncrosslinked, middle of chain)  (extracellular space)
   Genes: WP_023482588.1 or WP_077585236.1

67. Ethanolamine ammonia-lyase, EC 4.3.1.7
   Ethanolamine → Acetaldehyde + Ammonium  (cytosol)
   Genes: WP_023484514.1 and WP_023484515.1

68. Fatty-acid-CoA thioesterase (tetradecanoate), EC 3.1.2.2
   H2O + Tetradecanoyl-CoA (n-C14:0CoA) → Coenzyme A + H+ + Tetradecanoate (n-C14:0)  (cytosol)
   Genes: WP_023483339.1

69. Fatty-acid-CoA thioesterase (hexadecanoate), EC 3.1.2.22
   H2O + Palmitoyl-CoA (n-C16:0CoA) → Coenzyme A + H+ + Hexadecanoate (n-C16:0)  (cytosol)
   Genes: WP_023483339.1

70. Fatty-acid-CoA thioesterase (octadecenoate)
   H2O + Octadecenoyl-CoA (n-C18:1CoA) → Coenzyme A + H+ + Octadecenoate (n-C18:1)  (cytosol)

71. Fatty-acid-CoA thioesterase (octanoate)
   H2O + Octanoyl-CoA (n-C8:0CoA) → Coenzyme A + H+ + Octanoate (n-C8:0)  (cytosol)

72. Fatty-acid-CoA ligase (tetradecenoate transport via vectoral Co-A coupling)
   ATP [cytosol] + Coenzyme A [cytosol] + H+ [periplasm] + Tetradecenoate (n-C14:1) [periplasm] → AMP [cytosol] + H+ [cytosol] + Diphosphate [cytosol] + Tetradecenoyl-CoA (n-C14:1CoA) [cytosol]

73. Fatty-acid-CoA ligase (hexadecenoate transport via vectoral Co-A coupling)
   ATP [cytosol] + Coenzyme A [cytosol] + H+ [periplasm] + Hexadecenoate (n-C16:1) [periplasm] → AMP [cytosol] + H+ [cytosol] + Hexadecenoyl-CoA (n-C16:1CoA) [cytosol] + Diphosphate [cytosol]

74. Fatty-acid-CoA thioesterase (hexadecenoate)
   H2O + Hexadecenoyl-CoA (n-C16:1CoA) → Coenzyme A + H+ + Hexadecenoate (n-C16:1)  (cytosol)
   Genes: WP_023483339.1

75. Glucosamine-1-phosphate N-acetyltransferase, EC 2.3.1.157
   Acetyl-CoA + D-Glucosamine 1-phosphate → N-Acetyl-D-glucosamine 1-phosphate + Coenzyme A + H+  (cytosol)
   Genes: WP_036655542.1

76. UDP-N-acetylglucosamine diphosphorylase, EC 2.7.7.23
   N-Acetyl-D-glucosamine 1-phosphate + H+ + UTP → Diphosphate + UDP-N-acetyl-D-glucosamine  (cytosol)
   Genes: WP_036655542.1

77. UDP-N-acetylglucosamine 1-carboxyvinyltransferase, EC 2.5.1.7
   Phosphoenolpyruvate + UDP-N-acetyl-D-glucosamine → Phosphate + UDP-N-acetyl-3-O-(1-carboxyvinyl)-D-glucosamine  (cytosol)
   Genes: WP_023484021.1 or WP_023485588.1 or WP_036655783.1

78. UDP-N-acetylenolpyruvoylglucosamine reductase, EC 1.3.1.98
   H+ + Nicotinamide adenine dinucleotide phosphate - reduced + UDP-N-acetyl-3-O-(1-carboxyvinyl)-D-glucosamine → Nicotinamide adenine dinucleotide phosphate + UDP-N-acetylmuramate  (cytosol)
   Genes: WP_023485589.1 or WP_036656704.1

79. UDP-N-acetylmuramoyl-L-alanine synthetase, EC 6.3.2.8
   L-Alanine + ATP + UDP-N-acetylmuramate → ADP + H+ + Phosphate + UDP-N-acetylmuramoyl-L-alanine  (cytosol)
   Genes: WP_023484265.1

80. UDP-N-acetylmuramoyl-L-alanyl-D-glutamate synthetase, EC 6.3.2.9
   ATP + D-Glutamate + UDP-N-acetylmuramoyl-L-alanine → ADP + H+ + Phosphate + UDP-N-acetylmuramoyl-L-alanyl-D-glutamate  (cytosol)
   Genes: WP_023485592.1

81. UDP-N-acetylmuramoyl-L-alanyl-D-glutamyl-meso-2,6-diaminopimelate synthetase, EC 6.3.2.13
   Meso-2,6-Diaminoheptanedioate + ATP + UDP-N-acetylmuramoyl-L-alanyl-D-glutamate → ADP + H+ + Phosphate + UDP-N-acetylmuramoyl-L-alanyl-D-gamma-glutamyl-meso-2,6-diaminopimelate  (cytosol)
   Genes: WP_023485595.1

82. Alpha-D-glucose cytidylyltransferase, EC 2.7.7.33
   CTP + D-Glucose 1-phosphate + H+ ⇌ Diphosphate + CDP-glucose  (cytosol)
   Genes: WP_024092971.1

83. CDP glucose 4 6 dehydratase, EC 4.2.1.45
   CDP-glucose → H2O + CDP-4-dehydro-6-deoxy-D-glucose  (cytosol)

84. CDP 4 dehydro 6 deoxyglucose reductase
   H+ + Nicotinamide adenine dinucleotide - reduced + CDP-4-dehydro-6-deoxy-D-glucose → H2O + Nicotinamide adenine dinucleotide + CDP-4-dehydro-3-6-dideoxy-D-glucose  (cytosol)

85. CDP abequose synthase
   H+ + Nicotinamide adenine dinucleotide - reduced + CDP-4-dehydro-3-6-dideoxy-D-glucose → Nicotinamide adenine dinucleotide + CDP-abequose  (cytosol)

86. Abequosyl transferase
   CDP-abequose + Undecaprenyl diphosphate galactose-rhamnose-mannose → CDP + H+ + Undecaprenyl diphosphate galactose-rhamnose-mannose-abequose  (cytosol)

87. O-antigen Acetyl-Transferase
   Acetyl-CoA + Undecaprenyl diphosphate galactose-rhamnose-mannose-abequose → Coenzyme A + Undecaprenyl diphosphate galactose-rhamnose-mannose-abequose-acetyl  (cytosol)

88. Glucose-1-phosphate thymidylyltransferase, EC 2.7.7.24
   DTTP + D-Glucose 1-phosphate + H+ → DTDPglucose + Diphosphate  (cytosol)
   Genes: WP_023482881.1 or WP_024092971.1

89. DTDPglucose 4,6-dehydratase, EC 4.2.1.46
   DTDPglucose → DTDP-4-dehydro-6-deoxy-D-glucose + H2O  (cytosol)
   Genes: WP_023482350.1 or WP_023482887.1 or WP_023483984.1

90. DTDP-4-dehydrorhamnose 3,5-epimerase, EC 5.1.3.13
   DTDP-4-dehydro-6-deoxy-D-glucose → DTDP-4-dehydro-6-deoxy-L-mannose  (cytosol)
   Genes: WP_023483983.1 or WP_024092967.1

91. DTDP-4-dehydrorhamnose reductase, EC 1.1.1.133
   DTDP-4-dehydro-6-deoxy-L-mannose + H+ + Nicotinamide adenine dinucleotide phosphate - reduced → DTDP-L-rhamnose + Nicotinamide adenine dinucleotide phosphate  (cytosol)
   Genes: WP_024094822.1 or WP_077585084.1

92. Rhamnosyl transferase
   DTDP-L-rhamnose + Undecaprenyl diphosphate galactose → DTDP + H+ + Undecaprenyl diphosphate galactose-rhamnose  (cytosol)

93. Mannosyl transferase
   GDP-D-mannose + Undecaprenyl diphosphate galactose-rhamnose → GDP + H+ + Undecaprenyl diphosphate galactose-rhamnose-mannose  (cytosol)

94. UTP-glucose-1-phosphate uridylyltransferase (irreversible), EC 2.7.7.9
   D-Glucose 1-phosphate + H+ + UTP → Diphosphate + UDPglucose  (cytosol)
   Genes: WP_023483013.1 or WP_023484727.1

95. UDPglucose 6-dehydrogenase, EC 1.1.1.22
   H2O + 2 Nicotinamide adenine dinucleotide + UDPglucose → 3 H+ + 2 Nicotinamide adenine dinucleotide - reduced + UDP-D-glucuronate  (cytosol)
   Genes: WP_077585231.1

96. Glutamine-fructose-6-phosphate transaminase, EC 2.6.1.16
   D-Fructose 6-phosphate + L-Glutamine → D-Glucosamine 6-phosphate + L-Glutamate  (cytosol)
   Genes: WP_023482930.1

97. Phosphoglucosamine mutase, EC 5.4.2.10
   D-Glucosamine 1-phosphate ⇌ D-Glucosamine 6-phosphate  (cytosol)
   Genes: WP_036655459.1

98. Glutamate racemase, EC 5.1.1.3
   D-Glutamate ⇌ L-Glutamate  (cytosol)
   Genes: WP_023483961.1

99. Mannose-1-phosphate guanylyltransferase (GDP), EC 2.7.7.22
   GDP + H+ + D-Mannose 1-phosphate → GDP-D-mannose + Phosphate  (cytosol)
   Genes: WP_036655820.1

100. Murein D,D-carboxypeptidase (murein5p3p) (periplasm), EC 3.4.16.4
   H2O + Two linked disacharide pentapeptide and tripeptide murein units (uncrosslinked, middle of chain) → D-Alanine + Two linked disacharide tetrapeptide and tripeptide murein units (uncrosslinked, middle of chain)  (extracellular space)
   Genes: WP_023482588.1 or WP_077585236.1

101. Undecaprenyl-diphosphatase
   H2O + Undecaprenyl diphosphate → H+ + Phosphate + Undecaprenyl phosphate  (cytosol)
   Genes: WP_023484381.1 or WP_023484761.1

102. Undecaprenol-phosphate galactosephosphotransferase
   2 H+ + Undecaprenyl phosphate + UDPgalactose → UMP + Undecaprenyl diphosphate galactose  (cytosol)

Genes: WP_036655262.1, WP_023483319.1, WP_023484663.1, WP_077585085.1, WP_024094309.1, WP_036658693.1, WP_023485142.1, WP_024093968.1, WP_023484514.1, WP_023484515.1, WP_023483339.1, WP_036655542.1, WP_024092971.1, WP_023482881.1, WP_023483013.1, WP_023484727.1, WP_023482930.1, WP_023483961.1, WP_036655820.1, WP_023483032.1, WP_023482588.1, WP_077585236.1, WP_023485593.1, WP_036655459.1, WP_023483983.1, WP_024092967.1, WP_024094822.1, WP_077585084.1, WP_023482350.1, WP_023482887.1, WP_023483984.1, WP_023485595.1, WP_023484021.1, WP_023485588.1, WP_036655783.1, WP_023482335.1, WP_023485590.1, WP_023485592.1, WP_023484265.1, WP_023485589.1, WP_036656704.1, WP_023484381.1, WP_023484761.1, WP_077585231.1, WP_036654772.1